RNA polymerase - Kytococcus sedentarius
KEGG pathway kse03020
Organism: Kytococcus sedentarius (Prokaryotes > Bacteria > Actinomycetota > Kytococcus)
Projected from a reference pathway through KEGG orthologs, so not all of it need apply to this organism.
Only part of this genome's gene assignments is listed here.
Class: Genetic Information Processing > Transcription

[Genes]
Ksed_20590: DNA-directed RNA polymerase subunit alpha [K03040; EC 2.7.7.6]
Ksed_20950: DNA-directed RNA polymerase subunit beta [K03043; EC 2.7.7.6]
Ksed_20940: DNA-directed RNA polymerase subunit beta' [K03046; EC 2.7.7.6]
Ksed_12730: DNA-directed RNA polymerase, omega subunit [K03060; EC 2.7.7.6]
